L-valine biosynthesis in Lentzea jiangxiensis

Class: Amino-acid biosynthesis. Proteins placed by automatic annotation (unreviewed entries).

Sub-pathway: L-valine from pyruvate
Step 1 of 4: acetolactate synthase (EC 2.2.1.6). Genes: SAMN05421507_101962 (A0A1H0FWW6), SAMN05421507_101961 (A0A1H0FX39), SAMN05421507_111181 (A0A1H0U813)
  2 pyruvate + H(+) = (2S)-2-acetolactate + CO2 [RHEA:25249]
Step 2 of 4: ketol-acid reductoisomerase (NADP(+)) (EC 1.1.1.86); ketol-acid reductoisomerase [NAD(P)(+)] (EC 1.1.1.383). Genes: ilvC (SAMN05421507_101963, A0A1H0FX72)
  (2R)-2,3-dihydroxy-3-methylbutanoate + NADP(+) = (2S)-2-acetolactate + NADPH + H(+) [RHEA:22068]
  (2R,3R)-2,3-dihydroxy-3-methylpentanoate + NADP(+) = (S)-2-ethyl-2-hydroxy-3-oxobutanoate + NADPH + H(+) [RHEA:13493]
Step 3 of 4: dihydroxy-acid dehydratase (EC 4.2.1.9). Genes: ilvD (SAMN05421507_101958, A0A1H0FWI3)
  (2R)-2,3-dihydroxy-3-methylbutanoate = 3-methyl-2-oxobutanoate + H2O [RHEA:24809]
  (2R,3R)-2,3-dihydroxy-3-methylpentanoate = (S)-3-methyl-2-oxopentanoate + H2O [RHEA:27694]
Step 3 of 4: dihydroxy-acid dehydratase (EC 4.2.1.9). Genes: ilvD (SAMN05421507_12421, A0A1H0WVB9)
  (2R,3R)-2,3-dihydroxy-3-methylpentanoate = (S)-3-methyl-2-oxopentanoate + H2O [RHEA:27694]
  (2R)-2,3-dihydroxy-3-methylbutanoate = 3-methyl-2-oxobutanoate + H2O [RHEA:24809]
Step 4 of 4: branched-chain-amino-acid transaminase (EC 2.6.1.42). Genes: SAMN05421507_12356 (A0A1H0WTZ7)
  L-leucine + 2-oxoglutarate = 4-methyl-2-oxopentanoate + L-glutamate [RHEA:18321]
  L-valine + 2-oxoglutarate = 3-methyl-2-oxobutanoate + L-glutamate [RHEA:24813]
  L-isoleucine + 2-oxoglutarate = (S)-3-methyl-2-oxopentanoate + L-glutamate [RHEA:24801]
Step 4 of 4: branched-chain-amino-acid transaminase (EC 2.6.1.42). Genes: SAMN05421507_111229 (A0A1H0UBF7)
  L-valine + 2-oxoglutarate = 3-methyl-2-oxobutanoate + L-glutamate [RHEA:24813]
  L-isoleucine + 2-oxoglutarate = (S)-3-methyl-2-oxopentanoate + L-glutamate [RHEA:24801]
  L-leucine + 2-oxoglutarate = 4-methyl-2-oxopentanoate + L-glutamate [RHEA:18321]
